UDP-D-xylose biosynthesis

Organism: Oryza officinalis
Source: Plant Reactome R-OOF-1119563

Inferred computationally, by protein orthology, from the curated rice pathway; names of forms and residue numbers follow that pathway's proteins.

Part of: Carbohydrate metabolism

Steps in order:

1. UDP-glucose 6-dehydrogenase
Reaction: UDP-Glc + H2O + 2 NAD+ => UDP-GlcA + 2 NADH
Location: cytosol
Catalysed by: OfLcomp7260_c0_seq1, UDP-glucose 6-dehydrogenase activity (EC 1.1.1.22)
Where:
  UDP-Glc = UDP-alpha-D-glucose(2-)
  UDP-GlcA = UDP-alpha-D-glucuronate(3-)
Follows, from another pathway: UDP-glucose 4-epimerase (in Galactose degradation II)
Leads to: step 2

2. UDP-glucuronate decarboxylase
Reaction: UDP-GlcA => UDP-Xyl + CO2
Location: cytosol
Catalysed by: UDP-glucuronate decarboxylase., UDP-glucuronate decarboxylase activity (EC 4.1.1.35)
Where:
  UDP-Xyl = UDP-alpha-D-xylose(2-)
  UDP-glucuronate decarboxylase. = any of Homologues of NAD dependent epimerase/dehydratase family domain containing protein (LOC_OS03G16980.1), OfLcomp10197_c0_seq1
  Homologues of NAD dependent epimerase/dehydratase family domain containing protein (LOC_OS03G16980.1) = any of OfLcomp4086_c0_seq2, OfLcomp105632_c0_seq2, OfLcomp105632_c0_seq1, OfLcomp3615_c0_seq1, OfLcomp1193_c0_seq1, OfLcomp8427_c0_seq1

Participating genes (8): OfLcomp10197_c0_seq1, OfLcomp105632_c0_seq1, OfLcomp105632_c0_seq2, OfLcomp1193_c0_seq1, OfLcomp3615_c0_seq1, OfLcomp4086_c0_seq2, OfLcomp7260_c0_seq1, OfLcomp8427_c0_seq1